Glycerol degradation via glycerol kinase pathway in Bambusicola thoracicus

Class: Polyol metabolism. Proteins placed by automatic annotation (unreviewed entries).

Other members. Genes: CIB84_005722 (A0A2P4T2F7)
